A KEGG organism pathway
Organism: Rhodospirillum rubrum ATCC 11170 (Prokaryotes > Bacteria > Alphaproteobacteria > Rhodospirillum)
Genes are placed on KEGG's reference pathway by orthology. The organism may not use every step.

## Reactions
  UDP-N-acetyl-alpha-D-glucosamine => UDP-N-acetyl-3-(1-carboxyvinyl)-D-glucosamine. Phosphoenolpyruvate + UDP-N-acetyl-alpha-D-glucosamine <=> UDP-N-acetyl-3-(1-carboxyvinyl)-D-glucosamine + Orthophosphate (R00660, EC 2.5.1.7). Catalysed by UDP-N-acetylglucosamine 1-carboxyvinyltransferase: Rru_A2931.
  UDP-N-acetyl-3-(1-carboxyvinyl)-D-glucosamine => UDP-N-acetylmuramate. UDP-N-acetylmuramate + NAD+ <=> UDP-N-acetyl-3-(1-carboxyvinyl)-D-glucosamine + NADH + H+ (R03191, EC 1.3.1.98). Catalysed by UDP-N-acetylmuramate dehydrogenase: Rru_A0948.
  UDP-N-acetylmuramate => UDP-N-acetylmuramoyl-L-alanine. ATP + UDP-N-acetylmuramate + L-Alanine <=> ADP + Orthophosphate + UDP-N-acetylmuramoyl-L-alanine (R03193, EC 6.3.2.8). Catalysed by UDP-N-acetylmuramate--alanine ligase: Rru_A0949.
  UDP-N-acetylmuramoyl-L-alanine => UDP-N-acetylmuramoyl-L-alanyl-D-glutamate. ATP + UDP-N-acetylmuramoyl-L-alanine + D-Glutamate <=> ADP + Orthophosphate + UDP-N-acetylmuramoyl-L-alanyl-D-glutamate (R02783, EC 6.3.2.9). Catalysed by UDP-N-acetylmuramoylalanine--D-glutamate ligase: Rru_A0952.
  UDP-N-acetylmuramoyl-L-alanyl-gamma-D-glutamyl-L-lysine + D-Alanyl-D-alanine => UDPMurNAc(oyl-L-Ala-D-gamma-Glu-L-Lys-D-Ala-D-Ala). ATP + UDP-N-acetylmuramoyl-L-alanyl-gamma-D-glutamyl-L-lysine + D-Alanyl-D-alanine <=> ADP + Orthophosphate + UDPMurNAc(oyl-L-Ala-D-gamma-Glu-L-Lys-D-Ala-D-Ala) (R04573, EC 6.3.2.10). Catalysed by UDP-N-acetylmuramoyl-tripeptide--D-alanyl-D-alanine ligase: Rru_A0954.
  UDPMurNAc(oyl-L-Ala-D-gamma-Glu-L-Lys-D-Ala-D-Ala) + di-trans,poly-cis-Undecaprenyl phosphate => MurAc(oyl-L-Ala-D-gamma-Glu-L-Lys-D-Ala-D-Ala)-diphospho-undecaprenol. UDPMurNAc(oyl-L-Ala-D-gamma-Glu-L-Lys-D-Ala-D-Ala) + di-trans,poly-cis-Undecaprenyl phosphate <=> UMP + MurAc(oyl-L-Ala-D-gamma-Glu-L-Lys-D-Ala-D-Ala)-diphospho-undecaprenol (R05629, EC 2.7.8.13). Catalysed by phospho-N-acetylmuramoyl-pentapeptide-transferase: Rru_A0953.
  MurAc(oyl-L-Ala-D-gamma-Glu-L-Lys-D-Ala-D-Ala)-diphospho-undecaprenol => Undecaprenyl-diphospho-N-acetylmuramoyl-(N-acetylglucosamine)-L-alanyl-gamma-D-glutamyl-L-lysyl-D-alanyl-D-alanine. MurAc(oyl-L-Ala-D-gamma-Glu-L-Lys-D-Ala-D-Ala)-diphospho-undecaprenol + UDP-N-acetyl-alpha-D-glucosamine <=> Undecaprenyl-diphospho-N-acetylmuramoyl-(N-acetylglucosamine)-L-alanyl-gamma-D-glutamyl-L-lysyl-D-alanyl-D-alanine + UDP (R05662, EC 2.4.1.227). Catalysed by UDP-N-acetylglucosamine--N-acetylmuramyl-(pentapeptide) pyrophosphoryl-undecaprenol N-acetylglucosamine transferase: Rru_A0950.
  UDP-N-acetylmuramoyl-L-alanyl-D-glutamate => UDP-N-acetylmuramoyl-L-alanyl-gamma-D-glutamyl-meso-2,6-diaminopimelate. ATP + UDP-N-acetylmuramoyl-L-alanyl-D-glutamate + meso-2,6-Diaminoheptanedioate <=> ADP + Orthophosphate + UDP-N-acetylmuramoyl-L-alanyl-gamma-D-glutamyl-meso-2,6-diaminopimelate (R02788, EC 6.3.2.13). Catalysed by UDP-N-acetylmuramoyl-L-alanyl-D-glutamate--2,6-diaminopimelate ligase: Rru_A0955.
  UDP-N-acetylmuramoyl-L-alanyl-gamma-D-glutamyl-meso-2,6-diaminopimelate + D-Alanyl-D-alanine => UDP-N-acetylmuramoyl-L-alanyl-D-glutamyl-6-carboxy-L-lysyl-D-alanyl-D-alanine. ATP + UDP-N-acetylmuramoyl-L-alanyl-gamma-D-glutamyl-meso-2,6-diaminopimelate + D-Alanyl-D-alanine <=> ADP + Orthophosphate + UDP-N-acetylmuramoyl-L-alanyl-D-glutamyl-6-carboxy-L-lysyl-D-alanyl-D-alanine (R04617, EC 6.3.2.10). Catalysed by UDP-N-acetylmuramoyl-tripeptide--D-alanyl-D-alanine ligase: Rru_A0954.
  UDP-N-acetylmuramoyl-L-alanyl-D-glutamyl-6-carboxy-L-lysyl-D-alanyl-D-alanine + di-trans,poly-cis-Undecaprenyl phosphate => Undecaprenyl-diphospho-N-acetylmuramoyl-L-alanyl-D-glutamyl-meso-2,6-diaminopimeloyl-D-alanyl-D-alanine. UDP-N-acetylmuramoyl-L-alanyl-D-glutamyl-6-carboxy-L-lysyl-D-alanyl-D-alanine + di-trans,poly-cis-Undecaprenyl phosphate <=> UMP + Undecaprenyl-diphospho-N-acetylmuramoyl-L-alanyl-D-glutamyl-meso-2,6-diaminopimeloyl-D-alanyl-D-alanine (R05630, EC 2.7.8.13). Catalysed by phospho-N-acetylmuramoyl-pentapeptide-transferase: Rru_A0953.
  Undecaprenyl-diphospho-N-acetylmuramoyl-L-alanyl-D-glutamyl-meso-2,6-diaminopimeloyl-D-alanyl-D-alanine => Undecaprenyl-diphospho-N-acetylmuramoyl-(N-acetylglucosamine)-L-alanyl-D-glutamyl-meso-2,6-diaminopimeloyl-D-alanyl-D-alanine. Undecaprenyl-diphospho-N-acetylmuramoyl-L-alanyl-D-glutamyl-meso-2,6-diaminopimeloyl-D-alanyl-D-alanine + UDP-N-acetyl-alpha-D-glucosamine <=> Undecaprenyl-diphospho-N-acetylmuramoyl-(N-acetylglucosamine)-L-alanyl-D-glutamyl-meso-2,6-diaminopimeloyl-D-alanyl-D-alanine + UDP (R05032, EC 2.4.1.227). Catalysed by UDP-N-acetylglucosamine--N-acetylmuramyl-(pentapeptide) pyrophosphoryl-undecaprenol N-acetylglucosamine transferase: Rru_A0950.
  UDP-N-acetyl-3-(1-carboxyvinyl)-D-glucosamine => UDP-N-acetylmuramate. UDP-N-acetylmuramate + NADP+ <=> UDP-N-acetyl-3-(1-carboxyvinyl)-D-glucosamine + NADPH + H+ (R03192, EC 1.3.1.98). Catalysed by UDP-N-acetylmuramate dehydrogenase: Rru_A0948.
  D-Alanine <=> D-Alanyl-D-alanine. ATP + 2 D-Alanine <=> ADP + Orthophosphate + D-Alanyl-D-alanine (R01150, EC 6.3.2.4). Catalysed by D-alanine-D-alanine ligase: Rru_A0947.
  trans,trans-Farnesyl diphosphate => di-trans,poly-cis-Undecaprenyl diphosphate. trans,trans-Farnesyl diphosphate + 8 Isopentenyl diphosphate <=> di-trans,poly-cis-Undecaprenyl diphosphate + 8 Diphosphate (R06447, EC 2.5.1.31). Catalysed by undecaprenyl diphosphate synthase: Rru_A1590.
  di-trans,poly-cis-Undecaprenyl diphosphate => di-trans,poly-cis-Undecaprenyl phosphate. di-trans,poly-cis-Undecaprenyl diphosphate + H2O <=> di-trans,poly-cis-Undecaprenyl phosphate + Orthophosphate (R05627, EC 3.6.1.27). Catalysed by undecaprenyl-diphosphatase: Rru_A0017, Rru_A1803.

## Other genes on the map
  Rru_A0027: Monofunctional biosynthetic peptidoglycan transglycosylase [K03814; EC 2.4.99.28]
  Rru_A2147: Penicillin-binding protein 1A [K05366; EC 2.4.99.28, 3.4.16.4]
  Rru_A2520: Penicillin-binding protein 1A [K05366; EC 2.4.99.28, 3.4.16.4]
  Rru_A3393: Penicillin-binding protein 1A [K05366; EC 2.4.99.28, 3.4.16.4]
  Rru_A0105: Penicillin-binding protein 1C [K05367; EC 2.4.99.28]
  Rru_A0951: Cell cycle protein [K03588; EC 2.4.99.28]
  Rru_A3679: Rod shape-determining protein RodA [K05837; EC 2.4.99.28]
  Rru_A0473: peptidoglycan glycosyltransferase [K05515; EC 3.4.16.4]
  Rru_A0956: Peptidoglycan glycosyltransferase [K03587; EC 3.4.16.4]
  Rru_A1704: Serine-type D-Ala-D-Ala carboxypeptidase [K07258; EC 3.4.16.4]
  Rru_A2113: Serine-type D-Ala-D-Ala carboxypeptidase [K07258; EC 3.4.16.4]
  Rru_A0132: Peptidase S13, D-Ala-D-Ala carboxypeptidase C [K07259; EC 3.4.16.4, 3.4.21.-]

This pathway is Peptidoglycan biosynthesis - Rhodospirillum rubrum ATCC 11170.
KEGG pathway rru00550
Class: Metabolism > Glycan biosynthesis and metabolism

Peptidoglycan is a macromolecule made of long aminosugar strands cross-linked by short peptides. It forms the cell wall in bacteria surrounding the cytoplasmic membrane. The glycan strands are typically comprised of repeating N-acetylglucosamine (GlcNAc) and N-acetylmuramic acid (MurNAc) disaccharides. Each MurNAc is linked to a peptide of three to five amino acid residues. Disaccharide subunits are first assembled on the cytoplasmic side of the bacterial membrane on a polyisoprenoid anchor (lipid I and II). Polymerization of disaccharide subunits by transglycosylases and cross-linking of glycan strands by transpeptidases occur on the other side of the membrane. Bacterial cell wall biosynthesis inhibitors form a major class of antibiotics.
